(R,R)-butane-2,3-diol biosynthesis in Nonlabens arenilitoris

Class: Polyol metabolism. Proteins placed by automatic annotation (unreviewed entries).

Other members. Genes: BST92_02000 (A0A2S7U916)
